Riboflavin metabolism - Anaerobacillus isosaccharinicus
KEGG pathway aia00740
Organism: Anaerobacillus isosaccharinicus (Prokaryotes > Bacteria > Bacilli > Anaerobacillus)
The steps and any description are KEGG's general ones. This genome's genes are matched to them by orthology.
Class: Metabolism > Metabolism of cofactors and vitamins

Riboflavin biosynthesis, plants and bacteria, GTP => riboflavin/FMN/FAD (module M00125, complete in this genome):
Step 1: GTP => 2,5-Diamino-6-(5-phospho-D-ribosylamino)pyrimidin-4(3H)-one. GTP + 4 H2O <=> Formate + 2,5-Diamino-6-(5-phospho-D-ribosylamino)pyrimidin-4(3H)-one + 2 Orthophosphate (R00425, EC 3.5.4.25). Catalysed by GTP cyclohydrolase II: AWH56_021760; 3,4-dihydroxy 2-butanone 4-phosphate synthase / GTP cyclohydrolase II: AWH56_025385.
Step 2: 2,5-Diamino-6-(5-phospho-D-ribosylamino)pyrimidin-4(3H)-one => 5-Amino-6-(5'-phosphoribosylamino)uracil. 2,5-Diamino-6-(5-phospho-D-ribosylamino)pyrimidin-4(3H)-one + H2O <=> 5-Amino-6-(5'-phosphoribosylamino)uracil + Ammonia (R03459, EC 3.5.4.26). Catalysed by diaminohydroxyphosphoribosylaminopyrimidine deaminase / 5-amino-6-(5-phosphoribosylamino)uracil reductase: ribD (AWH56_025395).
Step 3: 5-Amino-6-(5'-phosphoribosylamino)uracil => 5-Amino-6-(5'-phospho-D-ribitylamino)uracil. 5-Amino-6-(5'-phospho-D-ribitylamino)uracil + NADP+ <=> 5-Amino-6-(5'-phosphoribosylamino)uracil + NADPH + H+ (R03458, EC 1.1.1.193). Catalysed by diaminohydroxyphosphoribosylaminopyrimidine deaminase / 5-amino-6-(5-phosphoribosylamino)uracil reductase: ribD.
Step 4: 5-Amino-6-(5'-phospho-D-ribitylamino)uracil => 5-Amino-6-(1-D-ribitylamino)uracil. 5-Amino-6-(5'-phospho-D-ribitylamino)uracil + H2O <=> 5-Amino-6-(1-D-ribitylamino)uracil + Orthophosphate (R07280, EC 3.1.3.104). Catalysed by 5-amino-6-(5-phospho-D-ribitylamino)uracil phosphatase: AWH56_015420.
Step 5: New starting compound: D-Ribulose 5-phosphate => L-3,4-Dihydroxybutan-2-one 4-phosphate. D-Ribulose 5-phosphate <=> L-3,4-Dihydroxybutan-2-one 4-phosphate + Formate (R07281, EC 4.1.99.12). Catalysed by 3,4-dihydroxy 2-butanone 4-phosphate synthase / GTP cyclohydrolase II: AWH56_025385.
Step 6: 5-Amino-6-(1-D-ribitylamino)uracil + L-3,4-Dihydroxybutan-2-one 4-phosphate => 6,7-Dimethyl-8-(D-ribityl)lumazine. 5-Amino-6-(1-D-ribitylamino)uracil + L-3,4-Dihydroxybutan-2-one 4-phosphate <=> 6,7-Dimethyl-8-(D-ribityl)lumazine + 2 H2O + Orthophosphate (R04457, EC 2.5.1.78). Catalysed by 6,7-dimethyl-8-ribityllumazine synthase: ribE (AWH56_025380).
Step 7: 6,7-Dimethyl-8-(D-ribityl)lumazine => Riboflavin. 2 6,7-Dimethyl-8-(D-ribityl)lumazine <=> Riboflavin + 5-Amino-6-(1-D-ribitylamino)uracil (R00066, EC 2.5.1.9). Catalysed by riboflavin synthase: ribE (AWH56_025390).
Step 8: Riboflavin => FMN. ATP + Riboflavin <=> ADP + FMN (R00549, EC 2.7.1.26). Catalysed by riboflavin kinase / FMN adenylyltransferase: ribF (AWH56_017565).
Step 9: FMN => FAD. ATP + FMN <=> Diphosphate + FAD (R00161, EC 2.7.7.2). Catalysed by riboflavin kinase / FMN adenylyltransferase: ribF.

Further reactions:
  Dimethylallyl phosphate + Reduced FMN => Prenylated FMNH2. Dimethylallyl phosphate + Reduced FMN <=> Prenylated FMNH2 + Orthophosphate (R11225, EC 2.5.1.129). Catalysed by flavin prenyltransferase: AWH56_024905.
  FMN => Reduced FMN. Reduced FMN + NADP+ <=> FMN + NADPH + H+ (R05706, EC 1.5.1.38). Catalysed by FMN reductase (NADPH): nfsA (AWH56_016250).
  Dimethylallyl diphosphate => Dimethylallyl phosphate. Dimethylallyl diphosphate + H2O <=> Dimethylallyl phosphate + Orthophosphate (R12896, EC 3.6.1.-). Catalysed by ADP-ribose diphosphatase: AWH56_025520.

Modules complete in this genome:
  Riboflavin biosynthesis, plants and bacteria, GTP => riboflavin/FMN/FAD (M00125)
